L-threonine biosynthesis in Acidaminococcus fermentans DSM 20731

Class: Amino-acid biosynthesis. Proteins placed by automatic annotation (unreviewed entries).

Sub-pathway: L-threonine from L-aspartate
Step 1 of 5: aspartate kinase (EC 2.7.2.4). Genes: Acfer_1194 (D2RKF3)
  L-aspartate + ATP = 4-phospho-L-aspartate + ADP [RHEA:23776]
Step 2 of 5: aspartate-semialdehyde dehydrogenase (EC 1.2.1.11). Genes: asd (Acfer_1195, D2RKF4)
  L-aspartate 4-semialdehyde + phosphate + NADP(+) = 4-phospho-L-aspartate + NADPH + H(+) [RHEA:24284]
Step 3 of 5: homoserine dehydrogenase (EC 1.1.1.3). Genes: Acfer_1233 (D2RKJ2)
  L-homoserine + NADP(+) = L-aspartate 4-semialdehyde + NADPH + H(+) [RHEA:15761]
Step 4 of 5: homoserine kinase (EC 2.7.1.39). Genes: thrB (Acfer_1232, D2RKJ1)
  L-homoserine + ATP = O-phospho-L-homoserine + ADP + H(+) [RHEA:13985]
Step 5 of 5: threonine synthase (EC 4.2.3.1). Genes: Acfer_1533 (D2RLD9)
  O-phospho-L-homoserine + H2O = L-threonine + phosphate [RHEA:10840]
